A KEGG organism pathway
Organism: Schistocerca gregaria (desert locust) (Eukaryotes > Animals > Insects > other Insecta)
Derived from the reference map by orthology, which does not show that the pathway is active here.

[Reaction sequence 1 (genes listed for only part of it)]
(1) L-Tryptophan => 5-Hydroxy-L-tryptophan. Tetrahydrobiopterin + L-Tryptophan + Oxygen <=> 5-Hydroxy-L-tryptophan + Dihydrobiopterin + H2O (R01814, EC 1.14.16.4). Catalysed by tryptophan 5-monooxygenase: Trhn (126266708).
(2) 5-Hydroxy-L-tryptophan => Serotonin. 5-Hydroxy-L-tryptophan <=> Serotonin + CO2 (R02701, EC 4.1.1.28). Catalysed by aromatic-L-amino-acid/L-tryptophan decarboxylase: 126271954, 126271955.
(3) Serotonin => N-Acetylserotonin. Reaction R02911. No gene is listed for this step.
(4) N-Acetylserotonin => Melatonin. Reaction R03130. No gene is listed for this step.

[Further reactions]
- L-Tryptophan => L-Formylkynurenine. L-Tryptophan + Oxygen <=> L-Formylkynurenine (R00678, EC 1.13.11.11). Catalysed by tryptophan 2,3-dioxygenase: vermilion (126282517).
- L-Formylkynurenine => L-Kynurenine. L-Formylkynurenine + H2O <=> Formate + L-Kynurenine (R01959, EC 3.5.1.9). Catalysed by arylformamidase: 126267535.
- L-Kynurenine => 3-Hydroxy-L-kynurenine. L-Kynurenine + Oxygen + NADPH + H+ <=> 3-Hydroxy-L-kynurenine + NADP+ + H2O (R01960, EC 1.14.13.9). Catalysed by kynurenine 3-monooxygenase: cn (126267269), 126267271.
- L-Tryptophan => Tryptamine. L-Tryptophan <=> Tryptamine + CO2 (R00685, EC 4.1.1.105, 4.1.1.28). Catalysed by aromatic-L-amino-acid/L-tryptophan decarboxylase: 126271954, 126271955.
- 3-Hydroxyanthranilate => Cinnavalininate. 2 3-Hydroxyanthranilate + 4 Oxygen <=> Cinnavalininate + 2 Superoxide + 2 Hydrogen peroxide + 2 H+ (R02670, EC 1.11.1.6). Catalysed by catalase: 126276533, 126318362.
- Indole-3-acetaldehyde => Indole-3-acetate. Indole-3-acetaldehyde + NAD+ + H2O <=> Indole-3-acetate + NADH + H+ (R02678, EC 1.2.1.3). Catalysed by aldehyde dehydrogenase (NAD+): Aldh (126281446), 126282043, 126282050; aldehyde dehydrogenase family 9 member A1: 126364944; aldehyde dehydrogenase family 7 member A1: 126266840, 126350022.
- Formylanthranilate => Anthranilate. Formylanthranilate + H2O <=> Formate + Anthranilate (R00988, EC 3.5.1.9). Catalysed by arylformamidase: 126267535.
- L-Kynurenine => 4-(2-Aminophenyl)-2,4-dioxobutanoate. L-Kynurenine + 2-Oxoglutarate <=> 4-(2-Aminophenyl)-2,4-dioxobutanoate + L-Glutamate (R01956, EC 2.6.1.7). Catalysed by kynurenine---oxoglutarate transaminase / cysteine-S-conjugate beta-lyase / glutamine---phenylpyruvate transaminase: Kyat (126299105).
- 3-Hydroxy-L-kynurenine => 4-(2-Amino-3-hydroxyphenyl)-2,4-dioxobutanoate. 3-Hydroxy-L-kynurenine + 2-Oxoglutarate <=> 4-(2-Amino-3-hydroxyphenyl)-2,4-dioxobutanoate + L-Glutamate (R04171, EC 2.6.1.7). Catalysed by kynurenine---oxoglutarate transaminase / cysteine-S-conjugate beta-lyase / glutamine---phenylpyruvate transaminase: Kyat.
- 3-Hydroxykynurenamine => 4,8-Dihydroxyquinoline. 3-Hydroxykynurenamine + Oxygen <=> 4,8-Dihydroxyquinoline + Ammonia + Hydrogen peroxide (R04907, EC 1.4.3.4). Catalysed by monoamine oxidase: 126335010.
- 2-Oxoadipate => Glutaryl-CoA. 2-Oxoadipate + CoA + NAD+ <=> Glutaryl-CoA + CO2 + NADH + H+ (R01933, EC 1.2.1.-). Catalysed by dihydrolipoyl dehydrogenase: 126279031, 126297520, 126316432; 2-oxoglutarate dehydrogenase E2 component (dihydrolipoamide succinyltransferase): 126349195; 2-oxoadipate dehydrogenase E1 component: 126268186.
- Glutaryl-CoA => Crotonoyl-CoA. Glutaryl-CoA + Electron-transferring flavoprotein <=> Crotonoyl-CoA + Reduced electron-transferring flavoprotein + CO2 (R02488, EC 1.3.8.6). Catalysed by glutaryl-CoA dehydrogenase: 126297759, 126298269.
- Crotonoyl-CoA => (S)-3-Hydroxybutanoyl-CoA. (S)-3-Hydroxybutanoyl-CoA <=> Crotonoyl-CoA + H2O (R03026, EC 4.2.1.17). Catalysed by enoyl-CoA hydratase: 126322552, 126334549, 126334550, 126336251; enoyl-CoA hydratase / long-chain 3-hydroxyacyl-CoA dehydrogenase: Mtpalpha (126272299).
- (S)-3-Hydroxybutanoyl-CoA => Acetoacetyl-CoA. (S)-3-Hydroxybutanoyl-CoA + NAD+ <=> Acetoacetyl-CoA + NADH + H+ (R01975, EC 1.1.1.35). Catalysed by 3-hydroxyacyl-CoA dehydrogenase: 126322690.
- Acetoacetyl-CoA => Acetyl-CoA. 2 Acetyl-CoA <=> CoA + Acetoacetyl-CoA (R00238, EC 2.3.1.9). Catalysed by acetyl-CoA C-acetyltransferase: 126297583, 126298934, Acat1 (126336244).
- 5-Hydroxy-N-formylkynurenine => 5-Hydroxykynurenine. 5-Hydroxy-N-formylkynurenine + H2O <=> 5-Hydroxykynurenine + Formate (R04911, EC 3.5.1.9). Catalysed by arylformamidase: 126267535.
- 5-Hydroxykynurenine => 5-Hydroxykynurenamine. 5-Hydroxykynurenamine + CO2 <=> 5-Hydroxykynurenine (R04909, EC 4.1.1.28). Catalysed by aromatic-L-amino-acid/L-tryptophan decarboxylase: 126271954, 126271955.
- 5-Hydroxykynurenamine => 4,6-Dihydroxyquinoline. 5-Hydroxykynurenamine + H2O + Oxygen <=> 4,6-Dihydroxyquinoline + Ammonia + Hydrogen peroxide + H2O (R04908, EC 1.4.3.4). Catalysed by monoamine oxidase: 126335010.
- Serotonin => 5-Hydroxyindoleacetaldehyde. Serotonin + H2O + Oxygen <=> 5-Hydroxyindoleacetaldehyde + Ammonia + Hydrogen peroxide (R02908, EC 1.4.3.4). Catalysed by monoamine oxidase: 126335010.
- 5-Hydroxyindoleacetaldehyde => 5-Hydroxyindoleacetate. 5-Hydroxyindoleacetaldehyde + NAD+ + H2O <=> 5-Hydroxyindoleacetate + H+ + NADH (R04903, EC 1.2.1.3). Catalysed by aldehyde dehydrogenase (NAD+): Aldh, 126282043, 126282050; aldehyde dehydrogenase family 9 member A1: 126364944; aldehyde dehydrogenase family 7 member A1: 126266840, 126350022.
- Tryptamine => Indole-3-acetaldehyde. Tryptamine + H2O + Oxygen <=> Indole-3-acetaldehyde + Ammonia + Hydrogen peroxide (R02173, EC 1.4.3.4). Catalysed by monoamine oxidase: 126335010.

The pathway described above: Tryptophan metabolism - Schistocerca gregaria (desert locust)
KEGG pathway sgre00380
Class: Metabolism > Amino acid metabolism
